L-phenylalanine degradation in Microthyrium microscopicum

Class: Amino-acid degradation. Proteins placed by automatic annotation (unreviewed entries).

Sub-pathway: acetoacetate and fumarate from L-phenylalanine
Step 6 of 6: fumarylacetoacetase (EC 3.7.1.2). Genes: BT63DRAFT_403562 (A0A6A6UAR7)
  4-fumarylacetoacetate + H2O = acetoacetate + fumarate + H(+) [RHEA:10244]

Not placed at a step:
Other members. Genes: BT63DRAFT_418583 (A0A6A6TXH1), BT63DRAFT_303288 (A0A6A6U8U5)
